Organism: Spirodela polyrhiza
Source: MapMan bin assignment (MapMan store resource 545)

Subgroup 1 (8):
spipo12g0036200, spipo13g0002700, spipo15g0030500, spipo20g0029600, spipo22g0018400, spipo3g0021500, spipo4g0018300, spipo7g0035100

Co-activator (2):
spipo3g0053800 spipo6g0005500

MapMan bin: RNA biosynthesis > transcriptional regulation > bZIP  transcription factor superfamily > TGA transcription factor activity
Identifier: 15.5.4.4
Parent bin: RNA biosynthesis > transcriptional regulation > bZIP  transcription factor superfamily
Child terms with annotated genes: RNA biosynthesis > transcriptional regulation > bZIP  transcription factor superfamily > TGA transcription factor activity > transcription factor (TGA) (8); RNA biosynthesis > transcriptional regulation > bZIP  transcription factor superfamily > TGA transcription factor activity > transcriptional co-activator (BOP) (2)
